Pathway: Propanoate metabolism - Nitrosomonas communis
KEGG pathway nco00640
Organism: Nitrosomonas communis (Prokaryotes > Bacteria > Betaproteobacteria > Nitrosomonas)
Derived from the reference map by orthology, which does not show that the pathway is active here.
Class: Metabolism > Carbohydrate metabolism

## Reactions
- (Z)-But-2-ene-1,2,3-tricarboxylate <=> (2S,3R)-3-Hydroxybutane-1,2,3-tricarboxylate. (2S,3R)-3-Hydroxybutane-1,2,3-tricarboxylate <=> (Z)-But-2-ene-1,2,3-tricarboxylate + H2O (R04425, EC 4.2.1.99). Catalysed by aconitate hydratase A / 2-methylisocitrate dehydratase: acnA (AAW31_13700).
- Propanoyl-CoA <=> Propionyladenylate. Propionyladenylate + CoA <=> AMP + Propanoyl-CoA (R00926, EC 6.2.1.1). Catalysed by acetyl-CoA synthetase: AAW31_15755.
- Propionyladenylate <=> Propanoate. ATP + Propanoate <=> Diphosphate + Propionyladenylate (R01354, EC 6.2.1.1). Catalysed by acetyl-CoA synthetase: AAW31_15755.
- Enzyme N6-(dihydrolipoyl)lysine => Enzyme N6-(lipoyl)lysine. Enzyme N6-(dihydrolipoyl)lysine + NAD+ <=> Enzyme N6-(lipoyl)lysine + NADH + H+ (R07618, EC 1.8.1.4). Catalysed by dihydrolipoyl dehydrogenase: AAW31_03535, AAW31_14310, AAW31_15560.
- Propanoate <=> Propanoyl phosphate. ATP + Propanoate <=> ADP + Propanoyl phosphate (R01353, EC 2.7.2.1). Catalysed by acetate kinase: AAW31_09390.
- Acetyl-CoA => Malonyl-CoA. ATP + Acetyl-CoA + HCO3- <=> ADP + Orthophosphate + Malonyl-CoA (R00742, EC 6.4.1.2). Catalysed by acetyl-CoA carboxylase, biotin carboxylase subunit: AAW31_05020; acetyl-CoA carboxylase carboxyl transferase subunit alpha: AAW31_08680; acetyl-CoA carboxylase carboxyl transferase subunit beta: AAW31_15700; acetyl-CoA carboxylase biotin carboxyl carrier protein: AAW31_05015.
- Succinate <=> Succinyl-CoA. ATP + Succinate + CoA <=> ADP + Orthophosphate + Succinyl-CoA (R00405, EC 6.2.1.5). Catalysed by succinyl-CoA synthetase alpha subunit: AAW31_03265; succinyl-CoA synthetase beta subunit: sucC (AAW31_03270).
- 2-Hydroxybutanoic acid <=> 2-Oxobutanoate. 2-Hydroxybutanoic acid + NAD+ <=> 2-Oxobutanoate + NADH + H+ (R01000, EC 1.1.1.27). Catalysed by L-lactate dehydrogenase: AAW31_06870.
